Myo-inositol degradation into D-glucuronate in Torulaspora globosa

Class: Polyol metabolism. Proteins placed by automatic annotation (unreviewed entries).

Sub-pathway: D-glucuronate from myo-inositol
Step 1 of 1: inositol oxygenase (EC 1.13.99.1). Genes: HG536_0D04660 (A0A7G3ZHF8), HG537_0C04730 (A0A7H9HPV1)
  myo-inositol + O2 = D-glucuronate + H2O + H(+) [RHEA:23696]
